Organism: Nocardioides panaciterrulae. Proteins placed by automatic annotation (unreviewed entries).

Sub-pathway: IMP from 5-formamido-1-(5-phospho-D-ribosyl)imidazole-4-carboxamide
Step 1 of 1: IMP cyclohydrolase (EC 3.5.4.10); phosphoribosylaminoimidazolecarboxamide formyltransferase (EC 2.1.2.3). Genes: purH (BJZ21_000905, A0A7Y9J9P1)
  IMP + H2O = 5-formamido-1-(5-phospho-D-ribosyl)imidazole-4-carboxamide [RHEA:18445]
  (6R)-10-formyltetrahydrofolate + 5-amino-1-(5-phospho-beta-D-ribosyl)imidazole-4-carboxamide = 5-formamido-1-(5-phospho-D-ribosyl)imidazole-4-carboxamide + (6S)-5,6,7,8-tetrahydrofolate [RHEA:22192]

Sub-pathway: N(1)-(5-phospho-D-ribosyl)glycinamide from 5-phospho-alpha-D-ribose 1-diphosphate
Step 1 of 2: amidophosphoribosyltransferase (EC 2.4.2.14). Genes: purF (BJZ21_000448, A0A7Y9E3H5)
  5-phospho-beta-D-ribosylamine + L-glutamate + diphosphate = 5-phospho-alpha-D-ribose 1-diphosphate + L-glutamine + H2O [RHEA:14905]
Step 2 of 2: phosphoribosylamine--glycine ligase (EC 6.3.4.13). Genes: purD (BJZ21_000416, A0A7Y9E323)
  5-phospho-beta-D-ribosylamine + glycine + ATP = N(1)-(5-phospho-beta-D-ribosyl)glycinamide + ADP + phosphate + H(+) [RHEA:17453]

Sub-pathway: N(2)-formyl-N(1)-(5-phospho-D-ribosyl)glycinamide from N(1)-(5-phospho-D-ribosyl)glycinamide (10-formyl THF route)
Step 1 of 1: phosphoribosylglycinamide formyltransferase 1 (EC 2.1.2.2). Genes: purN (BJZ21_000904, A0A7Y9JA74)
  N(1)-(5-phospho-beta-D-ribosyl)glycinamide + (6R)-10-formyltetrahydrofolate = N(2)-formyl-N(1)-(5-phospho-beta-D-ribosyl)glycinamide + (6S)-5,6,7,8-tetrahydrofolate + H(+) [RHEA:15053]

Sub-pathway: 5-amino-1-(5-phospho-D-ribosyl)imidazole from N(2)-formyl-N(1)-(5-phospho-D-ribosyl)glycinamide
Step 1 of 2: phosphoribosylformylglycinamidine synthase (EC 6.3.5.3). Genes: purL (BJZ21_000434, A0A7Y9E3Q8), purS (BJZ21_000428, A0A7Y9J9A5)
  N(2)-formyl-N(1)-(5-phospho-beta-D-ribosyl)glycinamide + L-glutamine + ATP + H2O = 2-formamido-N(1)-(5-O-phospho-beta-D-ribosyl)acetamidine + L-glutamate + ADP + phosphate + H(+) [RHEA:17129]
Step 1 of 2: phosphoribosylformylglycinamidine synthase (EC 6.3.5.3); glutaminase (EC 3.5.1.2). Genes: purQ (BJZ21_000429, A0A7Y9E341)
  N(2)-formyl-N(1)-(5-phospho-beta-D-ribosyl)glycinamide + L-glutamine + ATP + H2O = 2-formamido-N(1)-(5-O-phospho-beta-D-ribosyl)acetamidine + L-glutamate + ADP + phosphate + H(+) [RHEA:17129]
  L-glutamine + H2O = L-glutamate + NH4(+) [RHEA:15889]
Step 2 of 2: phosphoribosylformylglycinamidine cyclo-ligase (EC 6.3.3.1). Genes: purM (BJZ21_000449, A0A7Y9E3S4)
  2-formamido-N(1)-(5-O-phospho-beta-D-ribosyl)acetamidine + ATP = 5-amino-1-(5-phospho-beta-D-ribosyl)imidazole + ADP + phosphate + H(+) [RHEA:23032]

Sub-pathway: 5-amino-1-(5-phospho-D-ribosyl)imidazole-4-carboxylate from 5-amino-1-(5-phospho-D-ribosyl)imidazole (N5-CAIR route)
Step 1 of 2: 5-(carboxyamino)imidazole ribonucleotide synthase (EC 6.3.4.18). Genes: purK (BJZ21_000985, A0A7Y9E4K2)
  5-amino-1-(5-phospho-beta-D-ribosyl)imidazole + hydrogencarbonate + ATP = 5-carboxyamino-1-(5-phospho-D-ribosyl)imidazole + ADP + phosphate + 2 H(+) [RHEA:19317]
Step 2 of 2: 5-(carboxyamino)imidazole ribonucleotide mutase (EC 5.4.99.18). Genes: purE (BJZ21_000986, A0A7Y9E477)
  5-carboxyamino-1-(5-phospho-D-ribosyl)imidazole + H(+) = 5-amino-1-(5-phospho-D-ribosyl)imidazole-4-carboxylate [RHEA:13193]

Sub-pathway: 5-amino-1-(5-phospho-D-ribosyl)imidazole-4-carboxamide from 5-amino-1-(5-phospho-D-ribosyl)imidazole-4-carboxylate
Step 1 of 2: phosphoribosylaminoimidazolesuccinocarboxamide synthase (EC 6.3.2.6). Genes: purC (BJZ21_000424, A0A7Y9J9Q1)
  5-amino-1-(5-phospho-D-ribosyl)imidazole-4-carboxylate + L-aspartate + ATP = (2S)-2-[5-amino-1-(5-phospho-beta-D-ribosyl)imidazole-4-carboxamido]succinate + ADP + phosphate + 2 H(+) [RHEA:22628]
Step 2 of 2: adenylosuccinate lyase (EC 4.3.2.2). Genes: BJZ21_000418 (A0A7Y9E3F5)
  (2S)-2-[5-amino-1-(5-phospho-beta-D-ribosyl)imidazole-4-carboxamido]succinate = 5-amino-1-(5-phospho-beta-D-ribosyl)imidazole-4-carboxamide + fumarate [RHEA:23920]
  N(6)-(1,2-dicarboxyethyl)-AMP = fumarate + AMP [RHEA:16853]

Sub-pathway: formate from 10-formyl-5,6,7,8-tetrahydrofolate
Step 1 of 1: formyltetrahydrofolate deformylase (EC 3.5.1.10). Genes: purU (BJZ21_003975, A0A7Y9EAA2)
  (6R)-10-formyltetrahydrofolate + H2O = (6S)-5,6,7,8-tetrahydrofolate + formate + H(+) [RHEA:19833]

Pathway: IMP biosynthesis via de novo pathway (purine metabolism) in Nocardioides panaciterrulae.
